Acetyl-CoA biosynthesis in Levilactobacillus senmaizukei DSM 21775 = NBRC 103853

Class: Metabolic intermediate biosynthesis. Proteins placed by automatic annotation (unreviewed entries).

Sub-pathway: acetyl-CoA from acetate
Step 1 of 2: acetate kinase (EC 2.7.2.1). Genes: ackA (FD13_GL001373, A0A0R2DD76)
  acetate + ATP = acetyl phosphate + ADP [RHEA:11352]
